phaeogem Pelvetia canaliculata: heterolactic fermentation
Organism: Pelvetia canaliculata
14 reactions and 77 genes.

1. 2-Phospho-D-glycerate hydro-lyase (2PGADEHYDRAT-RXN)
   2-phospho-D-glycerate <-> phosphoenolpyruvate + H2O  (cytosol)
   Genes: (P_canaliculata_contig17_8516_1) or (P_canaliculata_contig6778_20213_1)

2. ATP:pyruvate O2-phosphotransferase (PEPDEPHOS-RXN)
   H+ + phosphoenolpyruvate + ADP -> pyruvate + ATP  (cytosol)
   Genes: (P_canaliculata_contig2138_10595_1) or (P_canaliculata_contig114363_1843_1) or (P_canaliculata_contig28343_13024_1) or (P_canaliculata_contig11070_1409_1) or (P_canaliculata_contig114363_1843_1 and P_canaliculata_contig12397_3130_1) or (P_canaliculata_contig40315_15857_1) or (P_canaliculata_contig1101_1326_1)

3. Ethanol:NAD+ oxidoreductase (ALCOHOL-DEHYDROG-RXN)
   ethanol + NAD+ <-> acetaldehyde + NADH + H+  (cytosol)
   Genes: (P_canaliculata_contig6416_19796_1 and P_canaliculata_contig28_12900_1) or (P_canaliculata_contig731_20868_1) or (P_canaliculata_contig2928_13281_1) or (P_canaliculata_contig17187_8717_1) or (P_canaliculata_contig25588_12130_1) or (P_canaliculata_contig7956_21637_1) or (P_canaliculata_contig9607_23645_1) or (P_canaliculata_contig12117_2758_1)

4. ATP:D-fructose 6-phosphotransferase (FRUCTOKINASE-RXN)
   β-D-fructofuranose + ATP -> H+ + β-D-fructofuranose 6-phosphate + ADP  (cytosol)
   Genes: (P_canaliculata_contig17574_8894_1 and P_canaliculata_contig48577_17450_1) or (P_canaliculata_contig32160_14043_1) or (P_canaliculata_contig2778_12796_1) or (P_canaliculata_contig48577_17450_1) or (P_canaliculata_contig101771_265_1) or (P_canaliculata_contig96219_23660_1) or (P_canaliculata_contig2589_12209_1 and P_canaliculata_contig12042_2650_1) or (P_canaliculata_contig15696_7099_1) or (P_canaliculata_contig8_21685_1)

5. beta-D-Glucose 6-phosphate ketol-isomerase (PGLUCISOM-RXN)
   α-D-glucose 6-phosphate <-> β-D-fructofuranose 6-phosphate  (cytosol)
   Genes: (P_canaliculata_contig14550_5783_1) or (P_canaliculata_contig212_10534_1) or (P_canaliculata_contig112342_1594_1)

6. D-Glyceraldehyde-3-phosphate:NAD+ oxidoreductase(phosphorylating) (GAPOXNPHOSPHN-RXN)
   phosphate + NAD+ + D-glyceraldehyde 3-phosphate <-> H+ + 3-phospho-D-glyceroyl phosphate + NADH  (cytosol)
   Genes: (P_canaliculata_contig12905_3768_1) or (P_canaliculata_contig9239_23225_1) or (P_canaliculata_contig19422_9748_1) or (P_canaliculata_contig6962_20430_1 and P_canaliculata_contig19422_9748_1) or (P_canaliculata_contig7422_21010_1)

7. ATP:3-phospho-D-glycerate 1-phosphotransferase (PHOSGLYPHOS-RXN)
   3-phospho-D-glycerate + ATP <-> 3-phospho-D-glyceroyl phosphate + ADP  (cytosol)
   Genes: (P_canaliculata_contig36552_15078_1 and P_canaliculata_contig58367_18956_1) or (P_canaliculata_contig18777_9453_1) or (P_canaliculata_contig307_13689_1 and P_canaliculata_contig1_1_1) or (P_canaliculata_contig36552_15078_1) or (P_canaliculata_contig58367_18956_1) or (P_canaliculata_contig4383_16564_1 and P_canaliculata_contig18777_9453_1) or (P_canaliculata_contig2727_12636_1) or (P_canaliculata_contig307_13689_1) or (P_canaliculata_contig32_14002_1) or (P_canaliculata_contig136643_4707_1) or (P_canaliculata_contig2727_12635_1 and P_canaliculata_contig2727_12636_1) or (P_canaliculata_contig1_1_1) or (P_canaliculata_contig4383_16564_1) or (P_canaliculata_contig36552_15078_1 and P_canaliculata_contig32_14002_1 and P_canaliculata_contig58367_18956_1)

8. ATP:D-glucose 6-phosphotransferase (GLUCOKIN-RXN)
   D-glucopyranose + ATP -> D-glucopyranose 6-phosphate + ADP + H+  (cytosol)
   Genes: (P_canaliculata_contig32160_14043_1) or (P_canaliculata_contig2589_12211_1 and P_canaliculata_contig18067_9167_1) or (P_canaliculata_contig134678_4455_1) or (P_canaliculata_contig29589_13378_1 and P_canaliculata_contig5341_18230_1) or (P_canaliculata_contig18067_9167_1) or (P_canaliculata_contig134678_4455_1 and P_canaliculata_contig171036_8656_1) or (P_canaliculata_contig171036_8656_1) or (P_canaliculata_contig2589_12209_1 and P_canaliculata_contig12042_2650_1) or (P_canaliculata_contig17574_8894_1 and P_canaliculata_contig48577_17450_1) or (P_canaliculata_contig8_21685_1)

9. D-Glucose-6-phosphate:NADP+ 1-oxoreductase (GLU6PDEHYDROG-RXN)
   D-glucopyranose 6-phosphate + NADP+ -> 6-phospho D-glucono-1,5-lactone + NADPH + H+  (cytosol)
   Genes: (P_canaliculata_contig1774_8984_1) or (P_canaliculata_contig18877_9506_1) or (P_canaliculata_contig41236_16021_1) or (P_canaliculata_contig5083_17836_1) or (P_canaliculata_contig5_17668_1 and P_canaliculata_contig26_12260_1) or (P_canaliculata_contig5083_17835_1) or (P_canaliculata_contig5083_17835_1 and P_canaliculata_contig5083_17836_1) or (P_canaliculata_contig13567_4575_1)

10. 6-Phospho-D-glucono-1,5-lactone lactonohydrolase (6PGLUCONOLACT-RXN)
   6-phospho D-glucono-1,5-lactone + H2O -> H+ + D-gluconate 6-phosphate  (cytosol)
   Genes: (P_canaliculata_contig23901_11520_1) or (P_canaliculata_contig112342_1594_1) or (P_canaliculata_contig1774_8984_1) or (P_canaliculata_contig13567_4575_1) or (P_canaliculata_contig219_10776_1)

11. phosphogluconate dehydrogenase [NAD(P)+-dependent, decarboxylating] (6PGLUCONDEHYDROG-RXN)
   D-gluconate 6-phosphate + NAD(P)+ -> D-ribulose 5-phosphate + CO2 + NAD(P)H  (cytosol)
   Genes: (P_canaliculata_contig16197_7646_1) or (P_canaliculata_contig45357_16878_1) or (P_canaliculata_contig2751_12724_1) or (P_canaliculata_contig151_6423_1)

12. D-Ribulose-5-phosphate 3-epimerase (RIBULP3EPIM-RXN)
   D-ribulose 5-phosphate <-> D-xylulose 5-phosphate  (cytosol)
   Genes: (P_canaliculata_contig31857_13970_1) or (P_canaliculata_contig31857_13970_1 and P_canaliculata_contig2251_11015_1) or (P_canaliculata_contig20080_10087_1)

13. Acetyl-CoA:orthophosphate acetyltransferase (PHOSACETYLTRANS-RXN)
   phosphate + acetyl-CoA <-> acetyl phosphate + CoA  (cytosol)
   Genes: (P_canaliculata_contig26953_12541_1) or (P_canaliculata_contig104693_644_1)

14. 2-Phospho-D-glycerate 2,3-phosphomutase (RXN-15513)
   2-phospho-D-glycerate <-> 3-phospho-D-glycerate  (cytosol)
   Genes: (P_canaliculata_contig20463_10250_1) or (P_canaliculata_contig14814_6094_1) or (P_canaliculata_contig19867_9956_1) or (P_canaliculata_contig14960_6257_1) or (P_canaliculata_contig294_13328_1) or (P_canaliculata_contig51303_17916_1)